Glycerol degradation via glycerol kinase pathway in Mycosarcoma maydis

Class: Polyol metabolism. Proteins placed by automatic annotation (unreviewed entries).

Other members. Genes: UMAG_04659 (A0A0D1DTG4)
